Target: Kat7
Organism: Rattus norvegicus (translated from human by orthology)
Evidence: text mining, prediction, high-throughput screens or automatic expansion of pathway diagrams; not curated as such by hand
Identifier: Q810T5
Protein name: Histone acetyltransferase KAT7

Text-mined or predicted regulation:
- Pkd1 acts on Kat7 [REACH; PMID 33014433]
- A0A0G2JSI8 regulates transcription of Kat7 [HTRIdb, RegNetwork, TRED, DoRothEA confidence D; PMID 20610535]
- E2f4 regulates transcription of Kat7 [HTRIdb, PAZAR, DoRothEA confidence D; PMID 17531812]
- Transcription factors without a cited paper, each regulates transcription of Kat7: Cebpz, Irf3, Nfya, Srebf1 [ReMap, DoRothEA confidence D]; Creb1 [RegNetwork, TRED, DoRothEA confidence D]; Esr1, Ets1, Gata3, Hnf4a [PAZAR, DoRothEA confidence D]; Nr3c1, Yy1 [ENCODE-proximal]
- Phosphorylation at Ser51 by Atr [REACH, Sparser; PMID 28719581, 30150556]; A6J4J4 [REACH, Sparser; PMID 28719581, 30150556]
- Phosphorylation at Ser53 by Atr [REACH, Sparser; PMID 28719581, 30150556]; A6J4J4 [REACH, Sparser; PMID 28719581, 30150556]
- Phosphorylation at Ser57 by Cdk1 [REACH; PMID 33014433]
- Phosphorylation at Ser58 by Cdk1 [REACH; PMID 33014433]
- Phosphorylation at Thr98 by Pkd1 [REACH; PMID 33014433]
- Phosphorylation at Thr332 by Pkd1 [REACH; PMID 33014433]